Fatty acid beta-oxidation in Tepidibacillus fermentans

Class: Lipid metabolism. Proteins placed by automatic annotation (unreviewed entries).

Member: 3-hydroxyacyl-CoA dehydrogenase (EC 1.1.1.35). Genes: EDD72_10382 (A0A4R3KJI1)
  a (3S)-3-hydroxyacyl-CoA + NAD(+) = a 3-oxoacyl-CoA + NADH + H(+) [RHEA:22432]
